Organism: Planococcus antarcticus DSM 14505, genome GCF_001687565.2 (Bacilli); 21 of 21 orthologous groups of one pathway present.

- RpsA, Ribosomal protein S1 (COG0539): BBH88_RS11290 (WP_006829852.1, 381 aa)
- RpsB, Ribosomal protein S2 (COG0052): BBH88_RS11875 (WP_006828255.1, 238 aa)
- RpsC, Ribosomal protein S3 (COG0092): BBH88_RS00730 (WP_006828934.1, 218 aa)
- RpsD, Ribosomal protein S4 or related protein (COG0522): BBH88_RS06940 (WP_006829994.1, 200 aa)
- RpsE, Ribosomal protein S5 (COG0098): BBH88_RS00785 (WP_006828945.1, 166 aa)
- RpsF, Ribosomal protein S6 (COG0360): BBH88_RS18320 (WP_006830562.1, 95 aa)
- RpsG, Ribosomal protein S7 (COG0049): BBH88_RS00635 (WP_006828915.1, 156 aa)
- RpsH, Ribosomal protein S8 (COG0096): BBH88_RS00770 (WP_006828942.1, 132 aa)
- RpsI, Ribosomal protein S9 (COG0103): BBH88_RS00865 (WP_006828961.1, 130 aa)
- RpsJ, Ribosomal protein S10 (COG0051): BBH88_RS00695 (WP_006828927.1, 102 aa)
- RpsK, Ribosomal protein S11 (COG0100): BBH88_RS00825 (WP_006828953.1, 129 aa)
- RpsL, Ribosomal protein S12 (COG0048): BBH88_RS00630 (WP_006828914.1, 139 aa)
- RpsM, Ribosomal protein S13 (COG0099): BBH88_RS00820 (WP_006828952.1, 121 aa)
- RpsN, Ribosomal protein S14 (COG0199): BBH88_RS00765 (WP_006828941.1, 61 aa), BBH88_RS16390 (WP_006831115.1, 89 aa)
- RpsO, Ribosomal protein S15P/S13E (COG0184): BBH88_RS11780 (WP_006828236.1, 89 aa)
- RpsP, Ribosomal protein S16 (COG0228): BBH88_RS11960 (WP_006828272.1, 90 aa)
- RpsQ, Ribosomal protein S17 (COG0186): BBH88_RS00745 (WP_006828937.1, 87 aa)
- RpsR, Ribosomal protein S18 (COG0238): BBH88_RS18310 (WP_006830564.1, 78 aa)
- RpsS, Ribosomal protein S19 (COG0185): BBH88_RS00720 (WP_006828932.1, 92 aa)
- RpsT, Ribosomal protein S20 (COG0268): BBH88_RS07920 (WP_006828708.1, 82 aa)
- RpsU, Ribosomal protein S21 (COG0828): BBH88_RS07970 (WP_006828698.1, 57 aa)

Pathway or system: Ribosome 30S subunit.
